MapMan bin: Cytoskeleton organisation > microfilament network > actin organisation > regulator protein (WALLIN)
Species: Davidia involucrata
Database: MapMan bin assignment (PLAZA 5.0)
Identifier: 20.2.3.3
Parent bin: Cytoskeleton organisation > microfilament network > actin organisation

Genes assigned to this bin (1):
- Dinv07475
